FAD biosynthesis in Fibrobacter intestinalis

Class: Cofactor biosynthesis. Proteins placed by automatic annotation (unreviewed entries).

Sub-pathway: FAD from FMN
Step 1 of 1: FAD synthase (EC 2.7.7.2); riboflavin kinase (EC 2.7.1.26). Genes: SAMN05720469_12718 (A0A1M6WUZ5)
  FMN + ATP + H(+) = FAD + diphosphate [RHEA:17237]
  riboflavin + ATP = FMN + ADP + H(+) [RHEA:14357]
